Malonyl-CoA biosynthesis in Xenopus tropicalis

Class: Lipid metabolism. Proteins placed by automatic annotation (unreviewed entries).

Other members. Genes: acacb (B5DEA0), acaca (A0A6I8QJH5)
